Fatty acid biosynthesis in Hymenobacter chitinivorans DSM 11115

Class: Lipid metabolism. Proteins placed by automatic annotation (unreviewed entries).

Member: beta-ketoacyl-[acyl-carrier-protein] synthase III (EC 2.3.1.180). Genes: fabH (CLV45_1424, A0A2M9BPW7), fabH (CLV45_1740, A0A2M9BQU6)
  malonyl-[ACP] + acetyl-CoA + H(+) = 3-oxobutanoyl-[ACP] + CO2 + CoA [RHEA:12080]
Member: 3-oxoacyl-[acyl-carrier-protein] reductase (EC 1.1.1.100). Genes: CLV45_0660 (A0A2M9BMR4)
  a (3R)-hydroxyacyl-[ACP] + NADP(+) = a 3-oxoacyl-[ACP] + NADPH + H(+) [RHEA:17397]
Member: beta-ketoacyl-[acyl-carrier-protein] synthase I (EC 2.3.1.41); beta-ketoacyl-[acyl-carrier-protein] synthase II (EC 2.3.1.179). Genes: CLV45_0341 (A0A2M9BLV8), CLV45_0904 (A0A2M9BNG2)
  a fatty acyl-[ACP] + malonyl-[ACP] + H(+) = a 3-oxoacyl-[ACP] + holo-[ACP] + CO2 [RHEA:22836]
  (9Z)-hexadecenoyl-[ACP] + malonyl-[ACP] + H(+) = 3-oxo-(11Z)-octadecenoyl-[ACP] + holo-[ACP] + CO2 [RHEA:55040]
Other members. Genes: acpP (CLV45_0340, A0A2M9BLV5), CLV45_1422 (A0A2M9BQ11)
